Organism: Alkaliflexus Ai-910, genome GCF_023674465.1 (Bacteroidota); 3 of 4 orthologous groups of one pathway present.

- ProB, Glutamate 5-kinase (COG0263; EC 2.7.2.11): M9189_RS02025 (WP_250724256.1, 365 aa)
- ProA, Gamma-glutamyl phosphate reductase (COG0014; EC 1.2.1.41): M9189_RS02030 (WP_250724257.1, 424 aa)
- ProC, Pyrroline-5-carboxylate reductase (COG0345; EC 1.5.1.2): M9189_RS02020 (WP_250724255.1, 265 aa)
Not found in this genome: OCDMu (COG2423)

Pathway or system: Proline biosynthesis.
